Organism: Asparagus officinalis
Source: MapMan bin assignment (PLAZA 5.0)

Genes assigned to this bin (1):
- evm.TU.AsparagusV1_05.226.V1.1

MapMan bin: Chromatin organisation > post-translational histone modification > histone phosphorylation > protein kinase (Haspin)
Identifier: 12.3.5.3
Parent bin: Chromatin organisation > post-translational histone modification > histone phosphorylation
